Sphingomonas cannabina DM2-R-LB4
================================

Carbohydrate-active enzymes of this genome, by CAZy family (locus or protein name [GenBank protein]).
Taxonomy ID: 2899123
Lineage: cellular organisms; Bacteria; Pseudomonadati; Pseudomonadota; Alphaproteobacteria; Sphingomonadales; Sphingomonadaceae; Sphingomonas
Glycoside Hydrolases (GH) in 117 proteins; GlycosylTransferases (GT) in 47 proteins; Polysaccharide Lyases (PL) in 7 proteins; Carbohydrate Esterases (CE) in 9 proteins; Carbohydrate-Binding Modules (CBM) in 5 proteins

GH2
  LZK98_09835 [UIJ47213.1]
  LZK98_18560 [UIJ45025.1]
  LZK98_14705 [UIJ44309.1]
  LZK98_15020 [UIJ44368.1]
  LZK98_06760 [UIJ46641.1]
  LZK98_14690 [UIJ44306.1]
GH2+CBMnc
  LZK98_20165 [UIJ45326.1]
GH3
  LZK98_15060 [UIJ44375.1]
  LZK98_14710 [UIJ44310.1]
  LZK98_13855 [UIJ44155.1]
  LZK98_14205 [UIJ44222.1]
  LZK98_08730 (NagZ) [UIJ47011.1]
  LZK98_15065 [UIJ44376.1]
  LZK98_16945 [UIJ44723.1]
  LZK98_03830 [UIJ47329.1]
GH5
  LZK98_13115 [UIJ44019.1]
  LZK98_12940 [UIJ43986.1]
GH10
  LZK98_04200 [UIJ46161.1]
  LZK98_09770 [UIJ47200.1]
GH13
  LZK98_16865 [UIJ44707.1]
  LZK98_19200 [UIJ45145.1]
  LZK98_19235 [UIJ45152.1]
  LZK98_19205 [UIJ45146.1]
GH15
  LZK98_20445 [UIJ45378.1]
GH16
  LZK98_18900 [UIJ45090.1]
  LZK98_15715 [UIJ44497.1]
  LZK98_04175 [UIJ46156.1]
  LZK98_07980 [UIJ46870.1]
GH18+CE4+GT2
  LZK98_05930 [UIJ46486.1]
GH19
  LZK98_11950 [UIJ43805.1]
GH20
  LZK98_14700 [UIJ44308.1]
GH23
  LZK98_17895 [UIJ44899.1]
  LZK98_10975 [UIJ43615.1]
  LZK98_06090 [UIJ46517.1]
  LZK98_00995 [UIJ47497.1]
  LZK98_17210 [UIJ44774.1]
  LZK98_00330 [UIJ45447.1]
  LZK98_04750 [UIJ46259.1]
  LZK98_12050 [UIJ43824.1]
GH24
  LZK98_08105 [UIJ46891.1]
  LZK98_11610 [UIJ43737.1]
GH27
  LZK98_16680 [UIJ44671.1]
  LZK98_12230 [UIJ43859.1]
GH28
  LZK98_20190 [UIJ45331.1]
  LZK98_12905 [UIJ43979.1]
  LZK98_09735 [UIJ47193.1]
  LZK98_01355 [UIJ45637.1]
  LZK98_20195 [UIJ45332.1]
GH29
  LZK98_14715 [UIJ44311.1]
  LZK98_14105 [UIJ44203.1]
  LZK98_19725 [UIJ45244.1]
GH30
  LZK98_09255 [UIJ47108.1]
GH31
  LZK98_10305 [UIJ47297.1]
GH33
  LZK98_01595 [UIJ45683.1]
GH35
  LZK98_10350 [UIJ43505.1]
  LZK98_10295 [UIJ47295.1]
  LZK98_10325 [UIJ47301.1]
  LZK98_18545 [UIJ45022.1]
GH36
  LZK98_08525 [UIJ46971.1]
GH37
  LZK98_14965 (TreF) [UIJ44359.1]
GH39
  LZK98_14125 [UIJ44207.1]
GH42
  LZK98_19710 [UIJ45241.1]
  LZK98_19640 [UIJ45227.1]
GH43
  LZK98_13125 [UIJ44021.1]
  LZK98_13130 [UIJ44022.1]
  LZK98_15010 [UIJ44366.1]
  LZK98_17365 [UIJ44805.1]
  LZK98_05430 [UIJ46387.1]
  LZK98_09665 [UIJ47375.1]
  LZK98_16620 [UIJ44664.1]
GH43+CBM91
  LZK98_09740 [UIJ47194.1]
  LZK98_14365 [UIJ47425.1]
  LZK98_05420 [UIJ46385.1]
GH51
  LZK98_06830 [UIJ46655.1]
  LZK98_18565 [UIJ45026.1]
  LZK98_09670 [UIJ47181.1]
GH53
  LZK98_18555 [UIJ45024.1]
GH55
  LZK98_09815 [UIJ47209.1]
  LZK98_09805 [UIJ47207.1]
GH67
  LZK98_15055 [UIJ47435.1]
GH74
  LZK98_10300 [UIJ47296.1]
GH78
  LZK98_19680 [UIJ45235.1]
  LZK98_14235 [UIJ44227.1]
GH79
  LZK98_00670 [UIJ45511.1]
GH88
  LZK98_09760 [UIJ47198.1]
GH92
  LZK98_15005 [UIJ47434.1]
  LZK98_14340 [UIJ44244.1]
  LZK98_14995 [UIJ44365.1]
  LZK98_15025 [UIJ44369.1]
GH95
  LZK98_05425 [UIJ46386.1]
GH97
  LZK98_09745 [UIJ47195.1]
  LZK98_08500 [UIJ46966.1]
GH102
  LZK98_15165 [UIJ47437.1]
GH103
  LZK98_12285 [UIJ43870.1]
GH105
  LZK98_12915 [UIJ43981.1]
  LZK98_09850 [UIJ47216.1]
GH106
  LZK98_19800 [UIJ45258.1]
  LZK98_19585 [UIJ45216.1]
GH108
  LZK98_18775 [UIJ45065.1]
GH115
  LZK98_09765 [UIJ47199.1]
  LZK98_10345 [UIJ43504.1]
GH125
  LZK98_15000 [UIJ47433.1]
GH130
  LZK98_07955 [UIJ46865.1]
  LZK98_20090 [UIJ45311.1]
  LZK98_14150 [UIJ44211.1]
  LZK98_05185 [UIJ46339.1]
GH137
  LZK98_19805 [UIJ45259.1]
GH140
  LZK98_19580 [UIJ45215.1]
GH141
  LZK98_14790 [UIJ44326.1]
GH142
  LZK98_09650 [UIJ47179.1]
GH144
  LZK98_14330 [UIJ44242.1]
GH146
  LZK98_19705 [UIJ45240.1]
  LZK98_16635 [UIJ44665.1]
GH148
  LZK98_19720 [UIJ45243.1]
GH154
  LZK98_09825 [UIJ47211.1]
GH171
  LZK98_10500 (fragment) [UIJ43534.1]
GH175
  LZK98_16700 [UIJ44675.1]
GT1
  LZK98_12995 (fragment) [UIJ43995.1]
  LZK98_12945 (fragment) [UIJ43987.1]
GT2
  LZK98_06710 [UIJ46632.1]
  LZK98_13185 [UIJ44032.1]
  LZK98_04075 [UIJ46136.1]
  LZK98_04205 [UIJ46162.1]
  LZK98_01350 [UIJ45636.1]
  LZK98_04215 [UIJ46164.1]
  LZK98_13065 [UIJ44009.1]
  LZK98_05345 [UIJ46370.1]
  LZK98_04190 [UIJ46159.1]
  LZK98_04210 [UIJ46163.1]
GT4
  LZK98_15385 [UIJ44436.1]
  LZK98_18685 [UIJ45047.1]
  LZK98_03785 [UIJ46083.1]
  LZK98_18635 [UIJ45040.1]
  LZK98_13520 [UIJ44093.1]
  LZK98_12935 (fragment) [UIJ43985.1]
  LZK98_04545 (fragment) [UIJ46221.1]
  LZK98_15330 [UIJ47439.1]
  LZK98_16740 [UIJ44683.1]
  LZK98_12955 [UIJ43989.1]
  LZK98_05495 [UIJ46400.1]
  LZK98_16870 [UIJ44708.1]
  LZK98_06500 [UIJ46594.1]
  LZK98_14600 [UIJ44291.1]
  LZK98_20085 [UIJ45310.1]
  LZK98_08075 [UIJ46887.1]
  LZK98_03770 [UIJ46080.1]
  LZK98_10620 [UIJ43554.1]
  LZK98_15390 [UIJ44437.1]
GT20
  LZK98_20440 [UIJ45377.1]
GT26
  LZK98_04230 [UIJ46167.1]
GT28
  LZK98_08655 (MurG) [UIJ46996.1]
GT39
  LZK98_16170 [UIJ44580.1]
GT51
  LZK98_00035 [UIJ45395.1]
  LZK98_03945 [UIJ46112.1]
  LZK98_02945 (PbpC) [UIJ45926.1]
  LZK98_10730 (MtgA) [UIJ43573.1]
  LZK98_01720 [UIJ45706.1]
GT119
  LZK98_13835 (RodA) [UIJ44153.1]
  LZK98_08650 [UIJ46995.1]
GT121
  LZK98_04220 [UIJ46165.1]
  LZK98_08065 [UIJ46885.1]
GT133
  LZK98_15380 [UIJ44435.1]
GTnc
  LZK98_02955 [UIJ45928.1]
PL1
  LZK98_05410 [UIJ46383.1]
PL6
  LZK98_13075 [UIJ44011.1]
PL10
  LZK98_06330 [UIJ46563.1]
PL11
  LZK98_18570 [UIJ45027.1]
PL17
  LZK98_13080 [UIJ44012.1]
PL22
  LZK98_12885 [UIJ47411.1]
PL26
  LZK98_18580 [UIJ45029.1]
CE8
  LZK98_05440 [UIJ46389.1]
CE9
  LZK98_09560 (NagA) [UIJ47162.1]
  LZK98_14755 (NagA) [UIJ44319.1]
CE12
  LZK98_12895 [UIJ43977.1]
  LZK98_05415 [UIJ46384.1]
  LZK98_18575 [UIJ45028.1]
  LZK98_13095 [UIJ44015.1]
CE15
  LZK98_20155 [UIJ45324.1]
CBM50+CBM50
  LZK98_06010 [UIJ46501.1]